L-tyrosine degradation I

Organism: Camellia sinensis
Source: TeaCyc enzyme list, placed on PMN pathways by enzyme name (computationally predicted pathway/genome database)

Reaction steps:
1. L-tyrosine + 2-oxoglutarate <=> 3-(4-hydroxyphenyl)pyruvate + L-glutamate (EC 2.6.1.1, 2.6.1.57, 2.6.1.5, 2.6.1.27; TYROSINE-AMINOTRANSFERASE-RXN)
   enzyme: tyrosine aminotransferase, encoded by CSS0021419, CSS0042615, CSS0000137, CSS0005541, CSS0007566, CSS0027866, CSS0028146, CSS0030039, CSS0045477, CSS0046229, CSS0036124
2. 3-(4-hydroxyphenyl)pyruvate + dioxygen => CO2 + homogentisate (EC 1.13.11.27; 4-HYDROXYPHENYLPYRUVATE-DIOXYGENASE-RXN)
   enzyme: 4-hydroxyphenylpyruvate dioxygenase, encoded by CSS0042622
3. dioxygen + homogentisate => H+ + 4-maleyl-acetoacetate (EC 1.13.11.5; HOMOGENTISATE-12-DIOXYGENASE-RXN)
   enzyme: homogentisate oxygenase, encoded by CSS0021316, CSS0003418, CSS0031230, CSS0036883
4. 4-maleyl-acetoacetate => 4-fumaryl-acetoacetate (EC 5.2.1.2; MALEYLACETOACETATE-ISOMERASE-RXN)
   no enzyme is linked to this step in the database
5. 4-fumaryl-acetoacetate + H2O => fumarate + acetoacetate + H+ (EC 3.7.1.2; FUMARYLACETOACETASE-RXN)
   enzyme: fumarylacetoacetate hydrolase, encoded by CSS0007230, CSS0007892

Genes (18): CSS0021419, CSS0042615, CSS0000137, CSS0005541, CSS0007566, CSS0027866, CSS0028146, CSS0030039, CSS0045477, CSS0046229, CSS0036124, CSS0042622, CSS0021316, CSS0003418, CSS0031230, CSS0036883, CSS0007230, CSS0007892

Identifier: TYRFUMCAT-PWY
Synonyms: tyrosine fumarate catabolism
Pathway class: L-tyrosine Degradation
Evidence in the reference record: computational

Summary (from the reference record of this pathway):
This pathway of L-tyrosine degradation has been characterized in mammals, some bacteria, and the fungi Aspergillus nidulans and Aspergillus fumigatus [PMID 9734339, 7568087, 15262943, 19028908] and reviewed in [PMID 15581571] and [PMID 11567547]. L-Phenylalanine degradation shares this pathway after its initial hydroxylation to L-tyrosine (see MetaCyc pathway L-phenylalanine degradation I (aerobic)). Aspergillus nidulans also degrades phenylacetate via 2-hydroxyphenylacetate to homogentisate using this pathway [PMID 7673153]. The pathway ends in intermediates of central metabolism, as indicated by the pathway links. Deficiencies of enzymes in this pathway have been associated with several human genetic disorders (as indicated in the comments for the individual enzymes in this pathway). Homogentisate is a central intermediate. In addition to being further catabolized, it can also be a biosynthetic precursor for melanins (in [PMID 8071207]), and is used by higher plants in the biosynthesis of plastoquinone and tocopherols (in [PMID 15157070] and reviewed in [PMID 15581571]) (see MetaCyc pathways plastoquinol-9 biosynthesis I and vitamin E biosynthesis (tocopherols)).

This pathway does not occur in Escherichia coli and Salmonella, which cannot utilize L-tyrosine as a carbon and energy source (McFall, E. and Newman E. G. in [Neidhardt87]). The pathway is also lacking in the yeast Saccharomyces cerevisiae which uses a limited number of carbon sources for growth, but can use most amino acids as sole nitrogen source (in [PMID 15933030]) (see MetaCyc pathways L-phenylalanine degradation II (anaerobic) and L-phenylalanine degradation III).

A variation of this pathway has been reported in some Gram positive bacteria that can degrade L-tyrosine via 2,5-dihydroxyphenylacetate (homoprotocatechuate), rather than homogentisate, to pyruvate and succinate [PMID 931949, 20216]. Another variation has been shown in the gram positive bacterium Nocardia sp. 239 which can degrade L-tyrosine to homogentisate via p-hydroxyphenylpyruvate, p-hydroxyphenylacetaldehyde, and p-hydroxyphenylacetate. D- and L-phenylalanine were similarly degraded by this organism via the corresponding non-hydroxylated compounds [deBoer88a]. There is also evidence that the yeast Yarrowia lipolytica can degrade tyrosine to homogentisate through these intermediates [PMID 11472920]. Among the archaea, however, there is little information regarding aromatic amino acid degradation, even in the well studied hyperthermophile Pyrococcus furiosus (in [PMID 15803651]), although a preliminary pathway has been proposed [PMID 8206994].
